MapMan bin: Cytoskeleton organisation > microfilament network > actin organisation
Species: Oropetium thomaeum
Database: MapMan bin assignment (PLAZA 5.0)
Identifier: 20.2.3
Parent bin: Cytoskeleton organisation > microfilament network
Child terms with annotated genes: Cytoskeleton organisation > microfilament network > actin organisation > regulator protein (SCAB) (3); Cytoskeleton organisation > microfilament network > actin organisation > regulator protein (CAP1) (2); Cytoskeleton organisation > microfilament network > actin organisation > regulator protein (WALLIN) (2)

Cytoskeleton organisation > microfilament network > actin organisation > regulator protein (SCAB) (3):
Ot_Chr3_gn34357, Ot_Chr4_g27082, Ot_Chr7_g10383

Cytoskeleton organisation > microfilament network > actin organisation > regulator protein (CAP1) (2):
Ot_Chr4_g07953, Ot_Chr9_g02177

Cytoskeleton organisation > microfilament network > actin organisation > regulator protein (WALLIN) (2):
Ot_Chr2_g10796, Ot_Chr1_g11438
